Tetrahydrofolate biosynthesis in Jeotgalibacillus soli

Class: Cofactor biosynthesis. Proteins placed by automatic annotation (unreviewed entries).

Sub-pathway: 2-amino-4-hydroxy-6-hydroxymethyl-7,8-dihydropteridine diphosphate from 7,8-dihydroneopterin triphosphate
Step 3 of 4: dihydroneopterin aldolase (EC 4.1.2.25). Genes: KP78_00750 (A0A0C2RQL9)
  7,8-dihydroneopterin = 6-hydroxymethyl-7,8-dihydropterin + glycolaldehyde [RHEA:10540]
Step 4 of 4: 2-amino-4-hydroxy-6-hydroxymethyldihydropteridine diphosphokinase (EC 2.7.6.3). Genes: KP78_00760 (A0A0C2W7J6)
  6-hydroxymethyl-7,8-dihydropterin + ATP = (7,8-dihydropterin-6-yl)methyl diphosphate + AMP + H(+) [RHEA:11412]

Sub-pathway: 7,8-dihydrofolate from 2-amino-4-hydroxy-6-hydroxymethyl-7,8-dihydropteridine diphosphate and 4-aminobenzoate
Step 1 of 2: dihydropteroate synthase (EC 2.5.1.15). Genes: KP78_00740 (A0A0C2SF56)
  (7,8-dihydropterin-6-yl)methyl diphosphate + 4-aminobenzoate = 7,8-dihydropteroate + diphosphate [RHEA:19949]

Sub-pathway: 5,6,7,8-tetrahydrofolate from 7,8-dihydrofolate
Step 1 of 1: dihydrofolate reductase (EC 1.5.1.3). Genes: KP78_30940 (A0A0C2R1F3)
  (6S)-5,6,7,8-tetrahydrofolate + NADP(+) = 7,8-dihydrofolate + NADPH + H(+) [RHEA:15009]
